MapMan bin: Multi-process regulation > circadian clock system > light-dependent circadian clock regulator (XCT)
Species: Trifolium pratense
Database: MapMan bin assignment (PLAZA 5.0)
Identifier: 27.1.9
Parent bin: Multi-process regulation > circadian clock system

Genes assigned to this bin (3):
- TPR.G17076
- TPR.G17724
- TPR.G35331
